A KEGG organism pathway
Organism: Rattus norvegicus (rat) (Eukaryotes > Animals > Mammals > Rodents)
The steps and any description are KEGG's general ones. This genome's genes are matched to them by orthology.

Interactions and regulation (reference wiring, genes placed by orthology)
  Key: -> activation, -| inhibition, => induced expression, =| repressed expression, --- binding, -+- dissociation, ..> indirect effect, -/- lost interaction, ... state change.
  F11r group (F11r, Jam2, Jam3, Igsf5) --- Tjp1
  Adam17 -> Hbegf
  Hbegf -> Egfr
  Cxcr1/Cxcr2 ..> Adam10
  Adam10 -> Hbegf
  Csk -| Src/Lyn
  Pak1 -> Map3k14
  Pak1 ..> Map2k4 (phosphorylation)
  Map3k14 -> the complex of Chuk + Ikbkg + Ikbkb (phosphorylation)
  Map2k4 -> Mapk8/Mapk10/Mapk9 (phosphorylation)
  Mapk8/Mapk10/Mapk9 -> Jun
  Jun => Cxcl2/Cxcl3/Cxcl1
  Chuk phosphorylates Nfkbia
  Nfkbia -+- Nfkb1/Rela
  Nfkb1/Rela => Ccl5; Cxcl2/Cxcl3/Cxcl1
  Ikbkb phosphorylates Nfkbia
  Mapk13 group (Mapk13, Mapk12, Mapk11, Mapk14) => Cxcl2/Cxcl3/Cxcl1
  Ptprz1 ..> Git1 (phosphorylation)
  Nod1 ..> Nfkb1/Rela
  Atp6v1h group (Atp6v1h, Atp6v1a, Atp6v0d1, Atp6v0d2, Atp6v1b2, Atp6v1b1, Atp6v1c1, Atp6v1c2, Atp6v1d, Atp6v1e1, Atp6v1e2, Atp6v1f, Atp6v1g3, Atp6v1g1, Atp6v1g2, Atp6v1g1l1, Atp6v0e2, Atp6v0e1, Atp6v0a2, Tcirg1, Atp6v0a4, Atp6v0a1, Atp6v0c, Atp6v0b, Atp6ap1) is linked to H+ (relation type not given)

Genes
  Plcg1 (25738): 1-phosphatidylinositol 4,5-bisphosphate phosphodiesterase gamma-1 [K01116; EC 3.1.4.11]
  Atp6v1h (297797): V-type proton ATPase subunit H [K02144]
  Atp6v1a (685232): V-type proton ATPase catalytic subunit A [K02145; EC 7.1.2.2]
  Atp6v0d1 (291969): V-type proton ATPase subunit d 1 [K02146]
  Atp6v0d2 (297932): V-type proton ATPase subunit d 2 [K02146]
  Atp6v1b2 (117596): V-type proton ATPase subunit B, brain isoform [K02147]
  Atp6v1b1 (312488): V-type proton ATPase subunit B, kidney isoform [K02147]
  Atp6v1c1 (299971): V-type proton ATPase subunit C 1 [K02148]
  Atp6v1c2 (362802): V-type proton ATPase subunit C 2 [K02148]
  Atp6v1d (299159): V-type proton ATPase subunit D [K02149]
  Atp6v1e1 (297566): V-type proton ATPase subunit E 1 [K02150]
  Atp6v1e2 (366545): V-type proton ATPase subunit E 2 [K02150]
  Atp6v1f (116664): V-type proton ATPase subunit F [K02151]
  Atp6v1g3 (289407): V-type proton ATPase subunit G 3 [K02152]
  Atp6v1g1 (298103): V-type proton ATPase subunit G 1 [K02152]
  Atp6v1g2 (368044): V-type proton ATPase subunit G 2 [K02152]
  Atp6v1g1l1 (501686): V-type proton ATPase subunit G 1-like [K02152]
  Atp6v0e2 (436582): V-type proton ATPase subunit e 2 [K02153]
  Atp6v0e1 (94170): V-type proton ATPase subunit e 1 [K02153]
  Atp6v0a2 (116455): V-type proton ATPase 116 kDa subunit a [K02154]
  Tcirg1 (293650): V-type proton ATPase 116 kDa subunit a [K02154]
  Atp6v0a4 (296981): V-type proton ATPase 116 kDa subunit a [K02154]
  Atp6v0a1 (29757): V-type proton ATPase 116 kDa subunit a1 [K02154]
  Atp6v0c (170667): V-type proton ATPase 16 kDa proteolipid subunit [K02155]
  Casp3 (25402): caspase-3 [K02187; EC 3.4.22.56]
  Nfkb1 (81736): nuclear factor NF-kappa-B p105 subunit [K02580]
  Atp6v0b (298451): V-type proton ATPase 21 kDa proteolipid subunit [K03661]
  Atp6ap1 (83615): V-type proton ATPase subunit S1 precursor [K03662]
  Cxcr1 (54258): C-X-C chemokine receptor type 1 [K04175]
  Egfr (24329): epidermal growth factor receptor precursor [K04361; EC 2.7.10.1]
  Rac1 (363875): ras-related C3 botulinum toxin substrate 1 [K04392]
  Cdc42 (64465): cell division control protein 42 homolog [K04393]
  Pak1 (29431): serine/threonine-protein kinase PAK 1 [K04409; EC 2.7.11.1]
  Map2k4 (287398): dual specificity mitogen-activated protein kinase kinase 4 [K04430; EC 2.7.12.2]
  Mapk8 (116554): mitogen-activated protein kinase 8 [K04440; EC 2.7.11.24]
  Mapk10 (25272): mitogen-activated protein kinase 10 isoform 2 [K04440; EC 2.7.11.24]
  Mapk9 (50658): mitogen-activated protein kinase 9 isoform 2 [K04440; EC 2.7.11.24]
  Mapk13 (29513): mitogen-activated protein kinase 13 [K04441; EC 2.7.11.24]
  Mapk12 (60352): mitogen-activated protein kinase 12 [K04441; EC 2.7.11.24]
  Mapk11 (689314): mitogen-activated protein kinase 11 [K04441; EC 2.7.11.24]
  Mapk14 (81649): mitogen-activated protein kinase 14 [K04441; EC 2.7.11.24]
  Jun (24516): transcription factor AP-1 [K04448]
  Map3k14 (360640): mitogen-activated protein kinase kinase kinase 14 [K04466; EC 2.7.11.25]
  Chuk (309361): inhibitor of nuclear factor kappa-B kinase subunit alpha [K04467; EC 2.7.11.10]
  Nfkbia (25493): NF-kappa-B inhibitor alpha [K04734]
  Rela (309165): transcription factor p65 [K04735]
  Cxcr2 (29385): C-X-C chemokine receptor type 2 [K05050]
  Met (24553): hepatocyte growth factor receptor precursor [K05099; EC 2.7.10.1]
  Cxcl2 (114105): C-X-C motif chemokine 2 precursor [K05505]
  Cxcl3 (171551): C-X-C motif chemokine 3 precursor [K05505]
  Cxcl1 (81503): growth-regulated alpha protein precursor [K05505]
  Tjp1 (292994): tight junction protein ZO-1 [K05701]
  Src (83805): proto-oncogene tyrosine-protein kinase Src [K05704; EC 2.7.10.2]
  Csk (315707): tyrosine-protein kinase CSK [K05728; EC 2.7.10.4]
  Git1 (83709): ARF GTPase-activating protein GIT1 [K05737]
  Lyn (81515): tyrosine-protein kinase Lyn isoform A [K05854; EC 2.7.10.2]
  Plcg2 (29337): 1-phosphatidylinositol 4,5-bisphosphate phosphodiesterase gamma-2 [K05859; EC 3.1.4.11]
  Adam17 (57027): disintegrin and metalloproteinase domain-containing protein 17 precursor [K06059; EC 3.4.24.86]
  F11r (116479): junctional adhesion molecule A precursor [K06089]
  Adam10 (29650): disintegrin and metalloproteinase domain-containing protein 10 precursor [K06704; EC 3.4.24.81]
  Jam2 (619374): junctional adhesion molecule B precursor [K06735]
  Jam3 (315509): junctional adhesion molecule C precursor [K06785]
  Igsf5 (304000): junctional adhesion molecule 4 [K06786]
  Ikbkb (84351): inhibitor of nuclear factor kappa-B kinase subunit beta [K07209; EC 2.7.11.10]
  Ikbkg (309295): NF-kappa-B essential modulator [K07210]
  Ptpn11 (25622): tyrosine-protein phosphatase non-receptor type 11 isoform 2 [K07293; EC 3.1.3.48]
  Ptprz1 (25613): receptor-type tyrosine-protein phosphatase zeta isoform 1 precursor [K08114; EC 3.1.3.48]
  Hbegf (25433): proheparin-binding EGF-like growth factor precursor [K08523]
  Nod1 (500133): nucleotide-binding oligomerization domain-containing protein 1 [K08727]
  Ccl5 (81780): C-C motif chemokine 5 precursor [K12499]

Name of this pathway: Epithelial cell signaling in Helicobacter pylori infection - Rattus norvegicus (rat)
KEGG pathway rno05120
Class: Human Diseases > Infectious disease: bacterial

Two major virulence factors of H. pylori are the vacuolating cytotoxin (VacA) and the cag type-IV secretion system (T4SS) and its translocated effector protein, cytotoxin-associated antigen A (CagA). VacA binds to lipid rafts and glycosylphosphatidylinositol-anchored proteins (GPI-APs) of the target cell membrane. After insertion into the plasma membrane, VacA channels are endocytosed and eventually reach late endosomal compartments, increasing their permeability to anions with enhancement of the electrogenic vacuolar ATPase (v-ATPase) proton pump. In the presence of weak bases, osmotically active acidotropic ions will accumulate in the endosomes. This leads to water influx and vesicle swelling, an essential step in vacuole formation. In addition, it is reported that the VacA cleavage product binds to the tyrosine phosphatase receptor zeta (Ptprz) on epithelial cells and the induced signaling leads to the phosphorylation of the G protein-coupled receptor kinase-interactor 1 (Git1) and induces ulcerogenesis in mice. The other virulence factor cag T4SS mediates the translocation of the effector protein CagA, which is subsequently phosphorylated by a Src kinase. Phosphorylated CagA interacts with the protein tyrosine phosphatase SHP-2, thus stimulating its phosphatase activity. Activated SHP-2 is able to induce MAPK signalling through Ras/Raf-dependent and -independent mechanisms. Deregulation of this pathway by CagA may lead to abnormal proliferation and movement of gastric epithelial cells.
